Pathway: Sulfur relay system - Polymorphum gilvum
KEGG pathway pgv04122
Organism: Polymorphum gilvum (Prokaryotes > Bacteria > Alphaproteobacteria > Polymorphum)
The steps and any description are KEGG's general ones. This genome's genes are matched to them by orthology.
Class: Genetic Information Processing > Folding, sorting and degradation

Ubiquitin and ubiquitin-like proteins (Ubls) are signalling messengers that control many cellular functions, such as cell proliferation, apoptosis, and DNA repair. It is suggested that Ub-protein modification evolved from prokaryotic sulfurtransfer systems. Molybdenum cofactor (Moco) and thiamin are sulfur-containing cofactors whose biosynthesis includes a key sulfur transfer step that uses unique sulfur carrier proteins, MoaD and ThiS. Ubiquitin, MoaD, and ThiS are all structurally related proteins whose C-termini are activated through adenylation by homologous E1-like enzymes. s2T biosynthesis may share similar chemistry with Moco and thiamin synthesis. In Saccharomyces cerevisiae, Urm1 and Uba4 function as part of a ubl protein conjugation system, though they have sequence homology to bacterial sulfur-transfer enzymes and the ability to function in sulfur transfer.

Interactions and regulation (reference wiring, genes placed by orthology):
* SL003B_2364 [iscS] activates SL003B_2137 [TST]/SL003B_2010 [TST]/SL003B_2824 [TST].
* SL003B_2364 [iscS] activates SL003B_0241 [tusA].
* SL003B_1208 [moaD] binds SL003B_0021 [moeB].
* SL003B_1208 [moaD] activates SL003B_1207 [MOCS2B].
* SL003B_2364 [iscS] activates SL003B_0021 [moeB].

Genes:
* SL003B_2364: Aminotransferase class V [K04487; EC 2.8.1.7]
* SL003B_2137: Putative Thiosulfate sulfurtransferase (Rhodanese-like protein) [K01011; EC 2.8.1.1, 2.8.1.2]
* SL003B_2010: Thiosulfate sulfurtransferase, Rhodanese-like protein [K01011; EC 2.8.1.1, 2.8.1.2]
* SL003B_2824: Rhodanese-like domain protein [K01011; EC 2.8.1.1, 2.8.1.2]
* SL003B_0241: Putative Sulfurtransferase TusA-like protein [K04085; EC 2.8.1.-]
* mnmA (SL003B_1137): Predicted tRNA(5-methylaminomethyl-2-thiouridylate) methyltransferase, contains the PP-loop ATPase domain [K00566; EC 2.8.1.13]
* SL003B_1207: Molybdopterin synthase subunit MoaE [K03635; EC 2.8.1.12]
* moaA (SL003B_2810): Radical SAM:Molybdenum cofactor synthesis-like protein [K03639; EC 4.1.99.22]
* SL003B_1208: Molybdopterin synthase subunit MoaD [K03636]
* SL003B_0021: Molybdopterin synthase sulfurylase [K21029; EC 2.7.7.80]
* SL003B_2182: GTP cyclohydrolase subunit MoaC [K03637; EC 4.6.1.17]
* SL003B_3354: Molybdenum cofactor biosynthesis protein B [K03638; EC 2.7.7.75]
